A KEGG organism pathway
Organism: Allofrancisella heilbronnii W12-1067
Derived from the reference map by orthology, which does not show that the pathway is active here.
Only part of this genome's gene assignments is listed here.

Reactions:
L-Methionine => S-Adenosyl-L-methionine. Orthophosphate + Diphosphate + S-Adenosyl-L-methionine <=> ATP + L-Methionine + H2O (R00177, EC 2.5.1.6). Catalysed by S-adenosylmethionine synthetase: metK (FRA_06555).
Tetrahydrofolate <=> 5,10-Methylenetetrahydrofolate. [Protein]-S8-aminomethyldihydrolipoyllysine + Tetrahydrofolate <=> Dihydrolipoylprotein + 5,10-Methylenetetrahydrofolate + Ammonia (R04125, EC 2.1.2.10). Catalysed by glycine cleavage system T protein (aminomethyltransferase): gcvT (FRA_03115).
Dihydrofolate <=> Tetrahydrofolate. Tetrahydrofolate + NAD+ <=> Dihydrofolate + NADH + H+ (R00936, EC 1.5.1.3). Catalysed by dihydrofolate reductase: FRA_07165.
Dihydrofolate <=> Tetrahydrofolate. Tetrahydrofolate + NADP+ <=> Dihydrofolate + NADPH + H+ (R00939, EC 1.5.1.3). Catalysed by dihydrofolate reductase: FRA_07165.
5,10-Methenyltetrahydrofolate => Folinic acid. Folinic acid <=> 5,10-Methenyltetrahydrofolate + H2O (R02300, EC 2.1.2.10). Catalysed by glycine cleavage system T protein (aminomethyltransferase): gcvT.
10-Formyltetrahydrofolate <=> Tetrahydrofolate. 10-Formyltetrahydrofolate + 1-(5'-Phosphoribosyl)-5-amino-4-imidazolecarboxamide <=> Tetrahydrofolate + 1-(5'-Phosphoribosyl)-5-formamido-4-imidazolecarboxamide (R04560, EC 2.1.2.3). Catalysed by phosphoribosylaminoimidazolecarboxamide formyltransferase / IMP cyclohydrolase: purH (FRA_07305).
Folate => Tetrahydrofolate. Tetrahydrofolate + 2 NAD+ <=> Folate + 2 NADH + 2 H+ (R00937, EC 1.5.1.3). Catalysed by dihydrofolate reductase: FRA_07165.
Folate => Tetrahydrofolate. Tetrahydrofolate + 2 NADP+ <=> Folate + 2 NADPH + 2 H+ (R00940, EC 1.5.1.3). Catalysed by dihydrofolate reductase: FRA_07165.
Folate <=> Dihydrofolate. Dihydrofolate + NAD+ <=> Folate + NADH + H+ (R02235, EC 1.5.1.3). Catalysed by dihydrofolate reductase: FRA_07165.
Folate <=> Dihydrofolate. Dihydrofolate + NADP+ <=> Folate + NADPH + H+ (R02236, EC 1.5.1.3). Catalysed by dihydrofolate reductase: FRA_07165.

Other genes on the map:
lpdA (FRA_01375): dihydrolipoyl dehydrogenase [K00382; EC 1.8.1.4]

Name of this pathway: One carbon pool by folate - Allofrancisella heilbronnii W12-1067
KEGG pathway ahei00670
Class: Metabolism > Metabolism of cofactors and vitamins
